# Angptl3
Organism: Rattus norvegicus

Receptors in cell-cell communication lists:
Itgav: listed by ConnectomeDB2025; inferred from the human pair; PMID 11877390
Itgb3 (Integrin beta-3): listed by ConnectomeDB2025; inferred from the human pair; PMID 11877390